FoF1-type ATP synthase in Nocardioides JS614

Genome GCF_000015265.1 (Actinomycetota); 8 of 12 orthologous groups present.

- AtpA, FoF1-type ATP synthase, alpha subunit (COG0056; EC 7.1.2.2): NOCA_RS10325 (WP_011755221.1, 547 aa)
  ATP + H2O + 4 H(+)(in) = ADP + phosphate + 5 H(+)(out)
- AtpD, FoF1-type ATP synthase, beta subunit (COG0055; EC 7.1.2.2): NOCA_RS10335 (WP_011755223.1, 484 aa)
  ATP + H2O + 4 H(+)(in) = ADP + phosphate + 5 H(+)(out)
- AtpG, FoF1-type ATP synthase, gamma subunit (COG0224; EC 7.1.2.2): NOCA_RS10330 (WP_011755222.1, 303 aa)
  ATP + H2O + 4 H(+)(in) = ADP + phosphate + 5 H(+)(out)
- AtpH, FoF1-type ATP synthase, delta subunit (COG0712; EC 7.1.2.2): NOCA_RS10320 (WP_011755220.1, 275 aa)
  ATP + H2O + 4 H(+)(in) = ADP + phosphate + 5 H(+)(out)
- AtpC, FoF1-type ATP synthase, epsilon subunit (COG0355; EC 7.1.2.2): NOCA_RS10340 (WP_011755224.1, 133 aa)
  ATP + H2O + 4 H(+)(in) = ADP + phosphate + 5 H(+)(out)
- AtpB, FoF1-type ATP synthase, membrane subunit a (COG0356; EC 7.1.2.2): NOCA_RS10305 (WP_011755217.1, 276 aa)
  ATP + H2O + 4 H(+)(in) = ADP + phosphate + 5 H(+)(out)
- AtpF, FoF1-type ATP synthase, membrane subunit b or b' (COG0711; EC 7.1.2.2): NOCA_RS10315 (WP_242436358.1, 181 aa)
  ATP + H2O + 4 H(+)(in) = ADP + phosphate + 5 H(+)(out)
- AtpE, FoF1-type ATP synthase, membrane subunit c/Archaeal/vacuolar-type H+-ATPase, subunit K (COG0636; EC 7.1.2.2): NOCA_RS10310 (WP_274378276.1, 72 aa)
  ATP + H2O + 4 H(+)(in) = ADP + phosphate + 5 H(+)(out)
Not found in this genome: AtpI (COG3312), AtpZ (COG5336), Atp1 (COG5756), AtpR (COG5757)
